Organism: Sorghum bicolor
Source: MapMan bin assignment (PLAZA 5.0)

Genes assigned to this bin (1):
- LOC8081118 (malonyl CoA-acyl carrier protein transacylase)

MapMan bin: Lipid metabolism > fatty acid biosynthesis > mitochondrial fatty acid synthase (mtFAS) system > malonyl-CoA:ACP transacylase (MCAT)
Identifier: 5.1.5.4
Parent bin: Lipid metabolism > fatty acid biosynthesis > mitochondrial fatty acid synthase (mtFAS) system
